Oxidative phosphorylation in Petrolisthes armatus

Class: Energy metabolism. Proteins placed by automatic annotation (unreviewed entries).

Member: cytochrome-c oxidase (EC 7.1.1.9). Genes: COX1 (A0A1Z3FUN4), COI (A0A291NWC3)
  4 Fe(II)-[cytochrome c] + O2 + 8 H(+)(in) = 4 Fe(III)-[cytochrome c] + 2 H2O + 4 H(+)(out) [RHEA:11436]
